A KEGG organism pathway
Organism: Prevotella scopos (Prokaryotes > Bacteria > Bacteroidota > Prevotella)
Genes are placed on KEGG's reference pathway by orthology. The organism may not use every step.
Only part of this genome's gene assignments is listed here.

[Reactions]
- 2-Phosphoglycolate => Glycolate. 2-Phosphoglycolate + H2O <=> Glycolate + Orthophosphate (R01334, EC 3.1.3.18). Catalysed by phosphoglycolate phosphatase: J4856_02070, J4856_04145.
- Glycine => L-Serine. 5,10-Methylenetetrahydrofolate + Glycine + H2O <=> Tetrahydrofolate + L-Serine (R00945, EC 2.1.2.1). Catalysed by glycine hydroxymethyltransferase: J4856_08925.
- Hydroxypyruvate => D-Glycerate. D-Glycerate + NAD+ <=> Hydroxypyruvate + NADH + H+ (R01388, EC 1.1.1.29). Catalysed by glycerate dehydrogenase: J4856_05320.
- Glycine => Ammonia. Glycine + Tetrahydrofolate + NAD+ <=> 5,10-Methylenetetrahydrofolate + Ammonia + CO2 + NADH + H+ (R01221, EC 1.4.1.27). Catalysed by glycine cleavage system P protein (glycine dehydrogenase) subunit 1: gcvPA (J4856_01730); glycine cleavage system P protein (glycine dehydrogenase) subunit 2: gcvPB (J4856_01725); dihydrolipoyl dehydrogenase: lpdA (J4856_01720); glycine cleavage system T protein (aminomethyltransferase): gcvT (J4856_01740); glycine cleavage system H protein: gcvH (J4856_01735).
- (S)-Malate <=> Oxaloacetate. (S)-Malate + NAD+ <=> Oxaloacetate + NADH + H+ (R00342, EC 1.1.1.37). Catalysed by malate dehydrogenase: J4856_06710.
- Glycolate <=> Glyoxylate. Glycolate + NAD+ <=> Glyoxylate + NADH + H+ (R00717, EC 1.1.1.29). Catalysed by glycerate dehydrogenase: J4856_05320.
- L-Glutamate => L-Glutamine. ATP + L-Glutamate + Ammonia <=> ADP + Orthophosphate + L-Glutamine (R00253, EC 6.3.1.2). Catalysed by glutamine synthetase: J4856_06385, J4856_07955.

The pathway described above: Glyoxylate and dicarboxylate metabolism - Prevotella scopos
KEGG pathway pscj00630
Class: Metabolism > Carbohydrate metabolism

[Modules complete in this genome]
- Glycine cleavage system (M00621)
